Pathway: Ascorbate and aldarate metabolism - Micromonospora endophytica
KEGG pathway meno00053
Organism: Micromonospora endophytica (Prokaryotes > Bacteria > Actinomycetota > Micromonospora)
Derived from the reference map by orthology, which does not show that the pathway is active here.
Only part of this genome's gene assignments is listed here.
Class: Metabolism > Carbohydrate metabolism

Reactions
  UDP-glucose => UDP-glucuronate. UDP-glucose + H2O + 2 NAD+ <=> UDP-glucuronate + 2 NADH + 2 H+ (R00286, EC 1.1.1.22). Catalysed by UDPglucose 6-dehydrogenase: Jiend_19150, Jiend_51570.
  L-Ribulose 5-phosphate <=> D-Xylulose 5-phosphate (R05850, EC 5.1.3.4). Catalysed by L-ribulose-5-phosphate 4-epimerase: Jiend_56070, araD (Jiend_58190).
  L-Galactose => L-Galactono-1,4-lactone. L-Galactose + NAD+ <=> L-Galactono-1,4-lactone + NADH + H+ (R07675, EC 1.1.1.122). Catalysed by D-threo-aldose 1-dehydrogenase: Jiend_03580, Jiend_57480.
  D-Glucuronolactone <=> D-Glucarate. D-Glucuronolactone + NAD+ + 2 H2O <=> D-Glucarate + NADH + H+ (R02957, EC 1.2.1.3). Catalysed by aldehyde dehydrogenase (NAD+): Jiend_04050, Jiend_20470, dhaS (Jiend_54920).
  2,5-Dioxopentanoate <=> 2-Oxoglutarate. 2,5-Dioxopentanoate + NADP+ + H2O <=> 2-Oxoglutarate + NADPH + H+ (R00264, EC 1.2.1.3). Catalysed by aldehyde dehydrogenase (NAD+): Jiend_04050, Jiend_20470, dhaS.
